A KEGG organism pathway
Organism: Staphylococcus roterodami (Prokaryotes > Bacteria > Bacilli > Staphylococcus)
Genes are placed on KEGG's reference pathway by orthology. The organism may not use every step.

## Interactions and regulation (reference wiring, genes placed by orthology)
  Key: -> activation, -| inhibition, => induced expression, =| repressed expression, --- binding, -+- dissociation, ..> indirect effect, -/- lost interaction, ... state change.
  ptsP -> ML435_04925 [ptsH] (phosphorylation)
  ML435_04925 [ptsH] -> ML435_06615 [crr]; nagE; ML435_00800 [scrA]/ML435_11425 [scrA]; the complex of treP + ML435_06615 [crr]; the complex of ML435_10510 [lacE] + ML435_10515 [lacF]; ML435_10300 [cmtB]/ML435_10290 [mtlA]; the complex of ML435_01045 [gatB] + ML435_01050 [gatC] + ML435_01040 [gatA]; the complex of ML435_01425 [ulaA] + ML435_01435 [ulaC] + ML435_01430 [ulaB]; ptsG; ML435_12755 [manP] (phosphorylation)
  ML435_06615 [crr] is linked to D-Glucose 6-phosphate (relation type not given)
  ptsG is linked to D-Glucose 6-phosphate (relation type not given)
  nagE is linked to N-Acetyl-D-glucosamine 6-phosphate (relation type not given)
  ML435_06615 [crr] is linked to Maltose 6'-phosphate/D-Glucose 6-phosphate (relation type not given)
  ML435_00800 [scrA]/ML435_11425 [scrA] is linked to Sucrose 6-phosphate (relation type not given)
  ML435_06615 [crr] is linked to Arbutin 6-phosphate/Salicin 6-phosphate/6-Phospho-beta-D-glucosyl-(1,4)-D-glucose (relation type not given)
  ML435_06615 [crr] is linked to N-Acetylmuramic acid 6-phosphate (relation type not given)
  The complex of treP + ML435_06615 [crr] is linked to alpha,alpha'-Trehalose 6-phosphate (relation type not given)
  The complex of ML435_01045 [gatB] + ML435_01050 [gatC] + ML435_01040 [gatA] is linked to Galactitol 1-phosphate (relation type not given)
  ML435_12755 [manP] -> D-Mannose 6-phosphate (phosphorylation)
  ML435_10300 [cmtB]/ML435_10290 [mtlA] is linked to D-Mannitol 1-phosphate (relation type not given)
  The complex of ML435_10510 [lacE] + ML435_10515 [lacF] is linked to Lactose 6'-phosphate (relation type not given)
  The complex of ML435_01425 [ulaA] + ML435_01435 [ulaC] + ML435_01430 [ulaB] is linked to L-Ascorbate 6-phosphate (relation type not given)
  ML435_04925 [ptsH] -> ML435_03305 [fruA] (phosphorylation)
  D-Glucose is linked to ML435_06615 [crr] (relation type not given)
  pfkB is linked to beta-D-Fructose 1,6-bisphosphate (relation type not given)
  N-Acetyl-D-glucosamine is linked to nagE (relation type not given)
  Maltose/D-Glucose is linked to ML435_06615 [crr] (relation type not given)
  D-Glucose/D-Glucoside is linked to ptsG (relation type not given)
  Sucrose is linked to ML435_00800 [scrA]/ML435_11425 [scrA] (relation type not given)
  Arbutin/Salicin/Cellobiose is linked to ML435_06615 [crr] (relation type not given)
  alpha,alpha-Trehalose is linked to the complex of treP + ML435_06615 [crr] (relation type not given)
  N-Acetylmuramate is linked to ML435_06615 [crr] (relation type not given)
  Galactitol is linked to the complex of ML435_01045 [gatB] + ML435_01050 [gatC] + ML435_01040 [gatA] (relation type not given)
  Lactose is linked to the complex of ML435_10510 [lacE] + ML435_10515 [lacF] (relation type not given)
  Mannitol is linked to ML435_10300 [cmtB]/ML435_10290 [mtlA] (relation type not given)
  D-Mannose -> ML435_12755 [manP] (phosphorylation)
  Ascorbate is linked to the complex of ML435_01425 [ulaA] + ML435_01435 [ulaC] + ML435_01430 [ulaB] (relation type not given)

## Genes
  ptsP (ML435_04930): phosphoenolpyruvate--protein phosphotransferase [K08483; EC 2.7.3.9]
  ML435_04925: phosphocarrier protein HPr [K02784]
  ptsG (ML435_00785): glucose-specific PTS transporter subunit IIBC [K20118; EC 2.7.1.199]
  ptsG (ML435_12195): glucose-specific PTS transporter subunit IIBC [K20118; EC 2.7.1.199]
  ML435_06615: PTS glucose transporter subunit IIA [K02777; EC 2.7.1.-]
  nagE (ML435_08095): N-acetylglucosamine-specific PTS transporter subunit IIBC [K02804; EC 2.7.1.193]
  ML435_00800: PTS transporter subunit EIIC [K02810; EC 2.7.1.211]
  ML435_11425: sucrose-specific PTS transporter subunit IIBC [K02810; EC 2.7.1.211]
  ML435_11140: alpha-glucoside-specific PTS transporter subunit IIBC [K02750; EC 2.7.1.208, 2.7.1.-]
  treP (ML435_02055): PTS system trehalose-specific EIIBC component [K02819; EC 2.7.1.201]
  ML435_12755: PTS fructose transporter subunit IIABC [K25814; EC 2.7.1.191]
  ML435_10300: PTS sugar transporter subunit IIA [K02798; EC 2.7.1.197]
  ML435_10290: PTS mannitol transporter subunit IICB [K02800; EC 2.7.1.197]
  ML435_10515: PTS lactose/cellobiose transporter subunit IIA [K02786; EC 2.7.1.207]
  ML435_10510: lactose-specific PTS transporter subunit EIIC [K02788; EC 2.7.1.207]
  ML435_01040: PTS sugar transporter subunit IIA [K02773; EC 2.7.1.200]
  ML435_01045: PTS sugar transporter subunit IIB [K02774; EC 2.7.1.200]
  ML435_01050: PTS galactitol transporter subunit IIC [K02775]
  ML435_01435: PTS sugar transporter subunit IIA [K02821; EC 2.7.1.194]
  ML435_01430: PTS sugar transporter subunit IIB [K02822; EC 2.7.1.194]
  ML435_01425: PTS ascorbate transporter subunit IIC [K03475]
  ML435_03305: fructose-specific PTS transporter subunit EIIC [K02770; EC 2.7.1.202]
  pfkB (ML435_03300): 1-phosphofructokinase [K00882; EC 2.7.1.56]

Name of this pathway: Phosphotransferase system (PTS) - Staphylococcus roterodami
KEGG pathway srot02060
Class: Environmental Information Processing > Membrane transport
